NAD(+) biosynthesis in Trichinella spiralis

Class: Cofactor biosynthesis. Proteins placed by automatic annotation (unreviewed entries).

Sub-pathway: deamido-NAD(+) from nicotinate D-ribonucleotide
Step 1 of 1: nicotinate-nucleotide adenylyltransferase (EC 2.7.7.18). Genes: NMNAT1 (T01_11971, A0A0V1BYK8)
  nicotinate beta-D-ribonucleotide + ATP + H(+) = deamido-NAD(+) + diphosphate [RHEA:22860]

Sub-pathway: nicotinamide D-ribonucleotide from 5-phospho-alpha-D-ribose 1-diphosphate and nicotinamide
Step 1 of 1: nicotinamide phosphoribosyltransferase (EC 2.4.2.12). Genes: MET (T01_12147, A0A0V1BVD0)
  beta-nicotinamide D-ribonucleotide + diphosphate = 5-phospho-alpha-D-ribose 1-diphosphate + nicotinamide + H(+) [RHEA:16149]

Sub-pathway: quinolinate from L-kynurenine
Step 2 of 3: kynureninase (EC 3.7.1.3). Genes: Kynu (T01_5803, A0A0V1C102)
  L-kynurenine + H2O = anthranilate + L-alanine + H(+) [RHEA:16813]
  3-hydroxy-L-kynurenine + H2O = 3-hydroxyanthranilate + L-alanine + H(+) [RHEA:25143]
